Organism: Triticum dicoccoides
Source: MapMan bin assignment (PLAZA 5.0)

Genes assigned to this bin (3):
- LOC119266567 (1-deoxy-D-xylulose 5-phosphate reductoisomerase, chloroplastic-like)
- LOC119331262 (1-deoxy-D-xylulose 5-phosphate reductoisomerase, chloroplastic-like)
- TRIDC4AG064240

MapMan bin: Secondary metabolism > terpenoids > methylerythritol phosphate (MEP) pathway > 1-deoxy-D-xylulose 5-phosphate reductase (DXR)
Identifier: 9.1.2.3
Parent bin: Secondary metabolism > terpenoids > methylerythritol phosphate (MEP) pathway
